Escherichia coli CRE10
======================

Carbohydrate-active enzymes of this genome, by CAZy family (locus or protein name [GenBank protein]).
Taxonomy ID: 562
Lineage: cellular organisms; Bacteria; Pseudomonadati; Pseudomonadota; Gammaproteobacteria; Enterobacterales; Enterobacteriaceae; Escherichia
Glycoside Hydrolases (GH) in 51 proteins; GlycosylTransferases (GT) in 34 proteins; Polysaccharide Lyases (PL) in 1 proteins; Carbohydrate Esterases (CE) in 5 proteins; Carbohydrate-Binding Modules (CBM) in 7 proteins

GH1 (4): EJC75_13630 [QAZ86827.1]; EJC75_12450 [QAZ86629.1]; EJC75_06265 [QAZ85547.1]; EJC75_18225 [QAZ87655.1]
GH2 (3): EJC75_23945 [QAZ88657.1]; EJC75_14630 [QAZ87012.1]; EJC75_06855 [QAZ85648.1]
GH3 (2): EJC75_09750 (BglX) [QAZ86145.1]; EJC75_04375 [QAZ85212.1]
GH4 (2): EJC75_20330 [QAZ88020.1]; EJC75_07460 [QAZ85755.1]
GH8 (1): EJC75_16860 [QAZ87424.1]
GH13 (3): EJC75_17090 [QAZ87464.1]; EJC75_08425 [QAZ85933.1]; EJC75_20975 (TreC) [QAZ88131.1]
GH23 (4): EJC75_11810 (MltF) [QAZ86521.1]; EJC75_21820 [QAZ88275.1]; EJC75_14015 (MltC) [QAZ89085.1]; EJC75_04710 [QAZ85275.1]
GH23+CBM50+CBM50 (1): EJC75_22960 [QAZ88481.1]
GH24 (3): EJC75_02590 [QAZ84903.1]; EJC75_23385 [QAZ88557.1]; EJC75_06475 [QAZ85584.1]
GH25 (1): EJC75_09595 [QAZ86115.1]
GH31 (2): EJC75_17615 [QAZ87556.1]; EJC75_19055 [QAZ87795.1]
GH32 (1): EJC75_10870 [QAZ86348.1]
GH36 (1): EJC75_03695 [QAZ85093.1]
GH37 (2): EJC75_16800 (TreF) [QAZ87412.1]; EJC75_04730 [QAZ85279.1]
GH38 (1): EJC75_01825 [QAZ84775.1]
GH63 (1): EJC75_14650 [QAZ87016.1]
GH65 (1): EJC75_05340 [QAZ85383.1]
GH73 (1): EJC75_04245 (FlgJ) [QAZ85186.1]
GH77 (1): EJC75_16265 [QAZ87316.1]
GH102 (1): EJC75_12940 [QAZ86719.1]
GH103 (1): EJC75_12375 [QAZ86614.1]
GH186 (2): EJC75_04085 [QAZ88997.1]; EJC75_05710 [QAZ85452.1]
GHnc (9): EJC75_25940 [QAZ89196.1]; EJC75_13310 [QAZ86776.1]; EJC75_17085 [QAZ87463.1]; EJC75_25855 [QAZ89182.1]; EJC75_00085 [QAZ84475.1]; EJC75_01595 [QAZ84730.1]; EJC75_01285 [QAZ84669.1]; EJC75_08820 [QAZ85994.1]; EJC75_04325 (YceG) [QAZ85202.1]
GT2 (5): EJC75_24025 [QAZ88670.1]; EJC75_16870 [QAZ87426.1]; EJC75_17375 [QAZ87514.1]; EJC75_04090 (MdoH) [QAZ85156.1]; EJC75_10335 [QAZ86248.1]
GT4 (3): EJC75_01390 [QAZ84688.1]; EJC75_09365 [QAZ86077.1]; EJC75_17440 [QAZ87527.1]
GT5 (1): EJC75_16340 (GlgA) [QAZ87329.1]
GT8 (3): EJC75_17430 [QAZ87525.1]; EJC75_17425 [QAZ87524.1]; EJC75_17415 [QAZ87522.1]
GT9 (3): EJC75_17400 (RfaC) [QAZ87519.1]; EJC75_17445 (RfaQ) [QAZ87528.1]; EJC75_17395 [QAZ87518.1]
GT19 (1): EJC75_22795 [QAZ88456.1]
GT20 (1): EJC75_08265 [QAZ85907.1]
GT25 (1): EJC75_17410 [QAZ87521.1]
GT26 (1): EJC75_18610 [QAZ87721.1]
GT28 (1): EJC75_22340 (MurG) [QAZ88370.1]
GT30 (1): EJC75_17450 [QAZ87529.1]
GT35 (2): EJC75_16335 [QAZ87328.1]; EJC75_16270 [QAZ87317.1]
GT51 (4): EJC75_22635 [QAZ88426.1]; EJC75_16155 [QAZ87294.1]; EJC75_11615 [QAZ86484.1]; EJC75_15310 [QAZ87140.1]
GT56 (1): EJC75_18600 [QAZ87719.1]
GT83 (1): EJC75_10350 [QAZ86251.1]
GT119 (2): EJC75_25260 (RodA) [QAZ88901.1]; EJC75_22335 [QAZ88369.1]
GT120 (1): EJC75_18605 [QAZ87720.1]
GT121 (1): EJC75_17405 [QAZ87520.1]
GTnc (1): EJC75_01400 [QAZ84690.1]
PL12 (1): EJC75_01395 [QAZ84689.1]
CE8 (1): EJC75_02035 [QAZ84806.1]
CE9 (2): EJC75_14940 (NagA) [QAZ87071.1]; EJC75_25460 [QAZ88932.1]
CE11 (1): EJC75_22370 [QAZ88376.1]
CEnc (1): EJC75_21380 [QAZ88195.1]
CBM34+GH13 (1): EJC75_24200 [QAZ88703.1]
CBM48+GH13 (2): EJC75_16355 [QAZ87332.1]; EJC75_16350 [QAZ87331.1]
CBM50 (3): EJC75_12195 (LysM) [QAZ86584.1]; EJC75_12615 (NlpD) [QAZ86661.1]; EJC75_08060 (MepM) [QAZ85868.1]